# Erf
Organism: Mus musculus (translated from human by orthology)
Evidence: text mining, prediction, high-throughput screens or automatic expansion of pathway diagrams; not curated as such by hand
Identifier: A0A0R4J0I0

Text-mined or predicted regulation:
Egf (Pro-epidermal growth factor) acts on Erf [BEL-Large-Corpus; PMID 17081983]
Fos (Protein c-Fos) regulates transcription of Erf [PAZAR, DoRothEA confidence D; PMID 20139302]
Myc (Myc proto-oncogene protein) induces transcription of Erf [ExTRI; PMID 21576194]
Tfe3 (Transcription factor E3) induces transcription of Erf [ExTRI; PMID 9765209]
Usf1 (Upstream stimulatory factor 1) induces transcription of Erf [ExTRI; PMID 19132220]
Transcription factors without a cited paper, each regulates transcription of Erf: Arid2, Foxp2, Maz, Six5, Smad5, Sox9, Znf740 [ReMap, DoRothEA confidence D]; Cebpa, Ctcf, Ets1, Foxa1, Hnf4a, Mitf, Stat1, Tfap2c [PAZAR, DoRothEA confidence D]; Creb1 [RegNetwork, TRED, DoRothEA confidence D]; Egr1 [ENCODE-proximal, PAZAR, ReMap, DoRothEA confidence B]; Mycn [HOCOMOCO, ReMap, DoRothEA confidence C]; Nr3c1 [ENCODE-proximal]; Rara [ARACNe-GTEx, ReMap, DoRothEA confidence C]